Clusters of the STRING functional association network
Organism: Aeromonas hydrophila subsp. hydrophila ATCC 7966

Sugar phosphate transporter, and Histidine kinase: AHA_RS00145, uhpT, uhpA, uhpB, uhpC
Mixed, incl. GntR, C-terminal, and Peptidase S9A, N-terminal domain: AHA_RS01735, AHA_RS02810, AHA_RS02815, AHA_RS02820, AHA_RS02825, AHA_RS03870, AHA_RS03875, AHA_RS03880, AHA_RS03885, pepE, pdhR, AHA_RS20120
Mixed, incl. GntR, C-terminal, and Metallopeptidase family M24: AHA_RS01735, AHA_RS02810, AHA_RS02815, AHA_RS02820, AHA_RS02825, pdhR, AHA_RS20120
Mixed, incl. Regulation of protein targeting, and Dipeptidase: AHA_RS03870, AHA_RS03875, AHA_RS03880, AHA_RS03885, pepE
Mostly uncharacterized, incl. Single cache domain 3, and Transcriptional regulator: AHA_RS01170, AHA_RS01740, AHA_RS01745, AHA_RS21675, sgrR, AHA_RS02555, AHA_RS02560, AHA_RS02910, AHA_RS04330, AHA_RS04345, AHA_RS06255, AHA_RS06265, AHA_RS06270, AHA_RS07475, mltB-1, AHA_RS07770, AHA_RS07775, AHA_RS07780, AHA_RS07785, AHA_RS07790, pcaC, AHA_RS07800, AHA_RS10610, AHA_RS10750, AHA_RS10755, AHA_RS10760, AHA_RS12385, AHA_RS12390, AHA_RS12395, AHA_RS12400, dpiB, AHA_RS12410, AHA_RS15730, AHA_RS15735, AHA_RS15740
Mixed, incl. Single cache domain 3, and Transcriptional regulator: AHA_RS01170, AHA_RS01740, AHA_RS01745, AHA_RS02910, AHA_RS06255, AHA_RS06265, AHA_RS06270, AHA_RS07475, AHA_RS12385, AHA_RS12390, AHA_RS12395, AHA_RS12400, dpiB, AHA_RS12410, AHA_RS15730, AHA_RS15735, AHA_RS15740
Mixed, incl. Single cache domain 3, and Transcriptional regulator: AHA_RS02910, AHA_RS06255, AHA_RS06265, AHA_RS06270, AHA_RS07475, AHA_RS12385, AHA_RS12390, AHA_RS12395, AHA_RS12400, dpiB, AHA_RS12410
Mixed, incl. Single cache domain 3, and Transcriptional regulator: AHA_RS06255, AHA_RS06265, AHA_RS06270, AHA_RS12385, AHA_RS12390, AHA_RS12395
Mixed, incl. TRAP transporter solute receptor, TAXI family, and MFS_1 like family: AHA_RS01170, AHA_RS01740, AHA_RS01745, AHA_RS15730, AHA_RS15735, AHA_RS15740
Mixed, incl. ATP-binding cassette (ABC) transporter complex, substrate-binding subunit-containing, and Oxidoreductase, molybdopterin-binding domain superfamily: AHA_RS04330, AHA_RS04345, mltB-1, AHA_RS07770, AHA_RS07775, AHA_RS07780, AHA_RS07785, AHA_RS07790, pcaC, AHA_RS07800, AHA_RS10610
Four-way junction helicase activity, and Regulation of response to stress: ruvC, ruvB, ruvA, radA, recX
Mixed, incl. ATP-binding cassette (ABC) transporter complex, substrate-binding subunit-containing, and CDP-alcohol phosphatidyltransferase: AHA_RS07770, AHA_RS07775, AHA_RS07780, AHA_RS07785, AHA_RS07790, AHA_RS07800
Mixed, incl. Quorum sensing, and Alpha-amino acid catabolic process: AHA_RS03140, sapF, sapD, sapC, sapB, sapA, pspF, pspA, pspB, pspC, AHA_RS09495, AHA_RS09500, phhA, AHA_RS09510, AHA_RS21945, dadA, AHA_RS10105, AHA_RS12710, AHA_RS12715, AHA_RS12720, AHA_RS12725, AHA_RS12730, oppF, oppD, oppC, OppB, AHA_RS13205, maiA, AHA_RS13440, hmgA, hppD, AHA_RS14400, AHA_RS14450, astE, AHA_RS15655, AHA_RS15660, AHA_RS15665, AHA_RS15670, AHA_RS15675, astB, AHA_RS16080, astD, astA, AHA_RS16800, AHA_RS16805, AHA_RS16810, AHA_RS16815, AHA_RS17340, AHA_RS17345, AHA_RS17350, AHA_RS17355, AHA_RS17360, AHA_RS18480, AHA_RS18485, pspG, AHA_RS18890
Mixed, incl. Peptide transmembrane transporter activity, and Oligopeptide/dipeptide ABC transporter, C-terminal: sapF, sapD, sapC, sapB, sapA, AHA_RS10105, AHA_RS12710, AHA_RS12715, AHA_RS12720, AHA_RS12725, AHA_RS12730, oppF, oppD, oppC, OppB, AHA_RS13205, AHA_RS14400, AHA_RS14450, AHA_RS15655, AHA_RS15660, AHA_RS15665, AHA_RS15670, AHA_RS15675, AHA_RS16800, AHA_RS16805, AHA_RS16810, AHA_RS16815, AHA_RS17340, AHA_RS17345, AHA_RS17350, AHA_RS17355, AHA_RS17360, AHA_RS18480, AHA_RS18485
Mixed, incl. Oligopeptide/dipeptide ABC transporter, C-terminal, and Peptide/nickel binding protein, MppA-type: sapF, sapD, sapC, sapB, sapA, AHA_RS10105, AHA_RS12710, AHA_RS12715, AHA_RS12720, AHA_RS12725, AHA_RS12730, oppF, oppD, oppC, OppB, AHA_RS13205, AHA_RS14400, AHA_RS15655, AHA_RS15660, AHA_RS15665, AHA_RS15670, AHA_RS15675, AHA_RS16800, AHA_RS16805, AHA_RS16810, AHA_RS16815, AHA_RS17340, AHA_RS17345, AHA_RS18480
Mixed, incl. Oligopeptide/dipeptide ABC transporter, C-terminal, and Peptide/nickel binding protein, MppA-type: AHA_RS10105, AHA_RS12710, AHA_RS12715, AHA_RS12720, AHA_RS12725, AHA_RS12730, oppF, oppD, oppC, OppB, AHA_RS13205, AHA_RS14400, AHA_RS15655, AHA_RS15660, AHA_RS15665, AHA_RS15670, AHA_RS15675, AHA_RS16800, AHA_RS16805, AHA_RS16810, AHA_RS16815, AHA_RS17340, AHA_RS17345, AHA_RS18480
Oligopeptide/dipeptide ABC transporter, C-terminal, and Peptide/nickel binding protein, MppA-type: AHA_RS10105, oppF, oppD, oppC, OppB, AHA_RS13205, AHA_RS14400, AHA_RS15655, AHA_RS15660, AHA_RS15665, AHA_RS15670, AHA_RS15675, AHA_RS16800, AHA_RS16805, AHA_RS16810, AHA_RS16815, AHA_RS17340, AHA_RS17345, AHA_RS18480
Oligopeptide/dipeptide ABC transporter, C-terminal, and Solute-binding protein family 5, conserved site: AHA_RS15655, AHA_RS15660, AHA_RS15665, AHA_RS15670, AHA_RS15675, AHA_RS16800, AHA_RS16805, AHA_RS16810, AHA_RS16815, AHA_RS17340, AHA_RS17345
Oligopeptide/dipeptide ABC transporter, C-terminal, and Solute-binding protein family 5, conserved site: AHA_RS16800, AHA_RS16805, AHA_RS16810, AHA_RS16815, AHA_RS17340, AHA_RS17345
Oligopeptide/dipeptide transporter, C-terminal region, and Solute-binding protein family 5, conserved site: AHA_RS15655, AHA_RS15660, AHA_RS15665, AHA_RS15670, AHA_RS15675
Oligopeptide/dipeptide ABC transporter, C-terminal, and N-terminal TM domain of oligopeptide transport permease C: oppF, oppD, oppC, OppB, AHA_RS13205
Mixed, incl. ABC transporter type 1, GsiC-like, N-terminal domain, and Bacterial extracellular solute-binding proteins, family 5 Middle: AHA_RS12710, AHA_RS12715, AHA_RS12720, AHA_RS12725, AHA_RS12730
Mixed, incl. N-terminal TM domain of oligopeptide transport permease C, and Dipeptide transmembrane transporter activity: sapF, sapD, sapC, sapB, sapA
Mixed, incl. Cellular response to virus, and Arginine catabolic process to succinate: AHA_RS03140, pspF, pspA, pspB, pspC, AHA_RS09495, AHA_RS09500, phhA, AHA_RS09510, AHA_RS21945, dadA, maiA, AHA_RS13440, hmgA, hppD, astE, astB, AHA_RS16080, astD, astA, pspG, AHA_RS18890
Mixed, incl. Cellular response to virus, and Arginine catabolic process to succinate: pspF, pspA, pspB, pspC, AHA_RS09495, AHA_RS09500, astE, astB, AHA_RS16080, astD, astA, pspG, AHA_RS18890
Mixed, incl. Cellular response to virus, and PspC domain: pspF, pspA, pspB, pspC, AHA_RS09495, AHA_RS09500
Arginine catabolic process to succinate: astE, astB, AHA_RS16080, astD, astA
Mixed, incl. Diol biosynthetic process, and L-phenylalanine catabolic process: phhA, AHA_RS09510, AHA_RS21945, maiA, AHA_RS13440, hmgA, hppD
Mixed, incl. Histidine catabolic process, and Olefin metabolic process: hutC, hutI, hutG, hutU, hutH, rimI, AHA_RS04900, AHA_RS04905, AHA_RS04910, AHA_RS06120, AHA_RS09690, AHA_RS09835, AHA_RS10350, umuC, umuD, AHA_RS10365, AHA_RS10370, AHA_RS10375, AHA_RS10380, AHA_RS10390, AHA_RS10395, AHA_RS14925, AHA_RS17155, AHA_RS18190, AHA_RS18195, AHA_RS18200
Mixed, incl. Histidine catabolic process, and Olefin metabolic process: hutC, hutI, hutG, hutU, hutH, AHA_RS09690, AHA_RS09835, AHA_RS14925, AHA_RS17155, AHA_RS18190, AHA_RS18195, AHA_RS18200
Histidine catabolic process: hutI, hutG, hutU, hutH, AHA_RS17155
LexA-like, and UmuC domain: lexA, umuC, AHA_RS05395, dinB, AHA_RS12290, recN
Mixed, incl. Domain of unknown function DUF4113, and Domain in histone-like proteins of HNS family: AHA_RS10350, umuC, umuD, AHA_RS10365, AHA_RS10370, AHA_RS10375, AHA_RS10380
Mostly uncharacterized, incl. Short-chain dehydrogenase/reductase, conserved site, and Oligopeptidase F: AHA_RS02675, AHA_RS02680, AHA_RS05280, AHA_1093, AHA_RS05515, AHA_RS05520, AHA_RS05530, AHA_RS05535, AHA_RS05540, AHA_RS05545, phrB, AHA_RS05555, AHA_RS05560, AHA_RS05565, AHA_RS05570, AHA_RS05575, AHA_RS05585, AHA_RS05590, AHA_RS05595, AHA_RS05690, AHA_RS05700, AHA_RS06390, AHA_RS06570, AHA_RS09025, AHA_RS09035, AHA_RS09905, AHA_RS10915, AHA_RS10920, AHA_RS10925, AHA_RS12255, AHA_RS12260, AHA_RS12275, AHA_RS12360, AHA_RS13075, AHA_RS13080, AHA_RS13085, AHA_RS13090, AHA_RS13180, AHA_RS14915, AHA_RS16025, proX, proW, proV, AHA_RS18445, AHA_RS19310, treR, AHA_RS19330, AHA_RS20755, AHA_RS20760, AHA_RS20765
Mostly uncharacterized, incl. Short-chain dehydrogenase/reductase, conserved site, and Oligopeptidase F: AHA_RS05280, AHA_1093, AHA_RS05515, AHA_RS05520, AHA_RS05530, AHA_RS05535, AHA_RS05540, AHA_RS05545, phrB, AHA_RS05555, AHA_RS05560, AHA_RS05565, AHA_RS05570, AHA_RS05575, AHA_RS05585, AHA_RS05590, AHA_RS05595, AHA_RS06390, AHA_RS09025, AHA_RS09035, AHA_RS09905, AHA_RS10915, AHA_RS10920, AHA_RS10925, AHA_RS12255, AHA_RS12260, AHA_RS12275, AHA_RS13075, AHA_RS13080, AHA_RS13085, AHA_RS13090, AHA_RS14915, AHA_RS16025, proX, proW, proV, AHA_RS18445, AHA_RS19310, treR, AHA_RS19330, AHA_RS20755, AHA_RS20760, AHA_RS20765
Mostly uncharacterized, incl. Pyrimidine dimer repair, and Short-chain dehydrogenase/reductase, conserved site: AHA_RS05280, AHA_1093, AHA_RS05515, AHA_RS05520, AHA_RS05530, AHA_RS05535, AHA_RS05540, AHA_RS05545, phrB, AHA_RS05555, AHA_RS05560, AHA_RS05565, AHA_RS05570, AHA_RS05575, AHA_RS05585, AHA_RS05590, AHA_RS05595, AHA_RS09035, AHA_RS09905, AHA_RS20755, AHA_RS20760, AHA_RS20765
Mostly uncharacterized, incl. Pyrimidine dimer repair, and Amine oxidase: AHA_RS05540, AHA_RS05545, phrB, AHA_RS05555, AHA_RS05560, AHA_RS05565, AHA_RS05570, AHA_RS05575, AHA_RS05585, AHA_RS05590, AHA_RS05595, AHA_RS09035, AHA_RS09905, AHA_RS20755, AHA_RS20760, AHA_RS20765
Mixed, incl. Pyrimidine dimer repair, and Amine oxidase: AHA_RS05540, AHA_RS05545, phrB, AHA_RS05555, AHA_RS05560, AHA_RS05565, AHA_RS05570, AHA_RS05575, AHA_RS09035, AHA_RS09905
Mixed, incl. Amine oxidase, and SnoaL-like domain: AHA_RS05555, AHA_RS05560, AHA_RS05565, AHA_RS05570, AHA_RS05575
Mixed, incl. Steroid metabolic process, and Outer membrane protein beta-barrel domain: AHA_RS05280, AHA_1093, AHA_RS05515, AHA_RS05520, AHA_RS05530, AHA_RS05535
